Lipid metabolism > glycerolipid biosynthesis > triacylglycerol
Ceratophyllum demersum, MapMan bin assignment (PLAZA 5.0)

Identifier: 5.2.3
Parent bin: Lipid metabolism > glycerolipid biosynthesis
Child terms with annotated genes: Lipid metabolism > glycerolipid biosynthesis > triacylglycerol > acyl-CoA:diacylglycerol acyltransferase activities (6); Lipid metabolism > glycerolipid biosynthesis > triacylglycerol > phospholipid:diacylglycerol acyltransferase activities (3)

Lipid metabolism > glycerolipid biosynthesis > triacylglycerol > acyl-CoA:diacylglycerol acyltransferase activities (6):
- CDE02G3050
- CDE05G1317
- CDE05G1467
- CDE09G0185
- CDE10G0874
- CDE10G1241

Lipid metabolism > glycerolipid biosynthesis > triacylglycerol > phospholipid:diacylglycerol acyltransferase activities (3):
- CDE05G0399
- CDE05G1782
- CDE05G2002
